Organism: Asparagus officinalis
Source: MapMan bin assignment (PLAZA 5.0)

Helicase (1):
evm.TU.AsparagusV1_05.769.V1.1

R-loop removal (12):
evm.TU.AsparagusV1_01.2450.V1.1, evm.TU.AsparagusV1_02.541.V1.1, evm.TU.AsparagusV1_03.3043.V1.1, evm.TU.AsparagusV1_04.271.V1.1, evm.TU.AsparagusV1_04.295.V1.1, evm.TU.AsparagusV1_06.1010.V1.1, evm.TU.AsparagusV1_07.1929.V1.1, evm.TU.AsparagusV1_08.717.V1.1, evm.TU.AsparagusV1_10.1236.V1.1, evm.TU.AsparagusV1_10.1621.V1.1, evm.TU.AsparagusV1_10.1858.V1.1, evm.TU.AsparagusV1_Unassigned.73.V1.1

MapMan bin: RNA biosynthesis > RNA polymerase II-dependent transcription > transcription termination
Identifier: 15.3.6
Parent bin: RNA biosynthesis > RNA polymerase II-dependent transcription
Child terms with annotated genes: RNA biosynthesis > RNA polymerase II-dependent transcription > transcription termination > helicase (SEN1) (1); RNA biosynthesis > RNA polymerase II-dependent transcription > transcription termination > R-loop removal (12)
